Guanine degradation in Mucor saturninus

Class: Purine metabolism. Proteins placed by automatic annotation (unreviewed entries).

Sub-pathway: xanthine from guanine
Step 1 of 1: guanine deaminase (EC 3.5.4.3). Genes: INT47_013106 (A0A8H7V0E1)
  guanine + H2O + H(+) = xanthine + NH4(+) [RHEA:14665]
